Fructose and mannose metabolism - Sutterella faecalis
KEGG pathway sutk00051
Organism: Sutterella faecalis (Prokaryotes > Bacteria > Betaproteobacteria > Sutterella)
Projected from a reference pathway through KEGG orthologs, so not all of it need apply to this organism.
Class: Metabolism > Carbohydrate metabolism

Reactions:
D-Mannose 6-phosphate <=> D-Mannose 1-phosphate (R01818, EC 5.4.2.8). Catalysed by phosphomannomutase / phosphoglucomutase: FG381_07145.
D-Fructose 1,6-bisphosphate => D-Fructose 6-phosphate. D-Fructose 1,6-bisphosphate + H2O <=> D-Fructose 6-phosphate + Orthophosphate (R00762, EC 3.1.3.11). Catalysed by fructose-1,6-bisphosphatase I: FG381_06625.
D-Fructose 1,6-bisphosphate <=> D-Glyceraldehyde 3-phosphate. D-Fructose 1,6-bisphosphate <=> Glycerone phosphate + D-Glyceraldehyde 3-phosphate (R01068, EC 4.1.2.13). Catalysed by fructose-bisphosphate aldolase, class II: FG381_06510.
D-Glyceraldehyde 3-phosphate <=> Glycerone phosphate (R01015, EC 5.3.1.1). Catalysed by triosephosphate isomerase (TIM): FG381_04930.
D-Fructose 1-phosphate <=> Glycerone phosphate + D-Glyceraldehyde (R02568, EC 4.1.2.13). Catalysed by fructose-bisphosphate aldolase, class II: FG381_06510.
D-Mannose => D-Mannose 6-phosphate. Protein N(pi)-phospho-L-histidine + D-Mannose <=> Protein histidine + D-Mannose 6-phosphate (R02630, EC 2.7.1.191). Catalysed by mannose PTS system EIIA component: FG381_07800.
L-Fuculose 1-phosphate => (S)-Lactaldehyde + Glycerone phosphate. L-Fuculose 1-phosphate <=> Glycerone phosphate + (S)-Lactaldehyde (R02262, EC 4.1.2.17). Catalysed by L-fuculose-phosphate aldolase: FG381_07325.
